EMBL GEMs Pedobacter agri PB92: Coenzymes and prosthetic groups
Organism: Pedobacter agri PB92
3 reactions and 2 genes.
The model file names no subsystems; reactions are grouped by the subsystem or pathway that their identifiers have in BiGG, VMH, KEGG or MetaCyc, so a group may be only a fragment of its pathway.

- 2 S-Adenosyl-L-methionine + Uroporphyrinogen III → 2 S-Adenosyl-L-homocysteine + 2 H+ + Dihydrosirohydrochlorin in the cytosol. Uroporphyrinogen methyltransferase (EC 2.1.1.107), encoded by cobA.
- NAD+ + Dihydrosirohydrochlorin → H+ + NADH + Sirohydrochlorin in the cytosol. Sirohydrochlorin dehydrogenase  NAD (EC 1.3.1.76), encoded by OQZ29_RS00970.
- Fe2+ + Sirohydrochlorin → 2 H+ + Siroheme in the cytosol. Sirohydrochlorin ferrochetalase (EC 4.99.1.4), no gene assigned.